Predicted complex CCDC138-CCDC14-CEP20-CSPP1 and others
Organism: Homo sapiens
Complex Portal accession: CPX-22884

Components:
1. OFD1 (Centriole and centriolar satellite protein OFD1, UniProt O75665)
2. CSPP1 (Centrosome and spindle pole-associated protein 1, UniProt Q1MSJ5)
3. CCDC14 (Coiled-coil domain-containing protein 14, UniProt Q49A88)
4. SPICE1 (Spindle and centriole-associated protein 1, UniProt Q8N0Z3)
5. TBC1D31 (TBC1 domain family member 31, UniProt Q96DN5)
6. CCDC138 (Coiled-coil domain-containing protein 138, UniProt Q96M89)
7. CEP20 (Centrosomal protein 20, UniProt Q96NB1)
8. SSX2IP (Afadin- and alpha-actinin-binding protein, UniProt Q9Y2D8)

hu.MAP: huMAP3_02270.1
Evidence: machine learning method evidence used in automatic assertion (ECO:0008004)